Amino acid metabolism > biosynthesis > aspartate family > aspartate-derived amino acids > methionine > transsulfuration pathway
Selaginella moellendorffii, MapMan bin assignment (PLAZA 5.0)

Identifier: 4.1.2.2.6.1
Parent bin: Amino acid metabolism > biosynthesis > aspartate family > aspartate-derived amino acids > methionine
Child terms with annotated genes: Amino acid metabolism > biosynthesis > aspartate family > aspartate-derived amino acids > methionine > transsulfuration pathway > cystathionine gamma-synthase (1); Amino acid metabolism > biosynthesis > aspartate family > aspartate-derived amino acids > methionine > transsulfuration pathway > cystathionine beta-lyase (1)

Amino acid metabolism > biosynthesis > aspartate family > aspartate-derived amino acids > methionine > transsulfuration pathway > cystathionine gamma-synthase (1):
SMO351G0107

Amino acid metabolism > biosynthesis > aspartate family > aspartate-derived amino acids > methionine > transsulfuration pathway > cystathionine beta-lyase (1):
SMO358G0226
